Pathway: Proteasome - Pseudarthrobacter phenanthrenivorans
KEGG pathway apn03050
Organism: Pseudarthrobacter phenanthrenivorans (Prokaryotes > Bacteria > Actinomycetota > Pseudarthrobacter)
Genes are placed on KEGG's reference pathway by orthology. The organism may not use every step.
Class: Genetic Information Processing > Folding, sorting and degradation

## Genes
- Asphe3_18980: ATP-dependent 26S proteasome regulatory subunit [K13527]
- Asphe3_19020: 20S proteasome subunit (alpha or beta) [K03432; EC 3.4.25.1]
- Asphe3_19010: proteasome endopeptidase complex, beta component [K03433; EC 3.4.25.1]
